PpGpp biosynthesis in [Clostridium] polysaccharolyticum

Class: Purine metabolism. Proteins placed by automatic annotation (unreviewed entries).

Sub-pathway: ppGpp from GTP
Step 1 of 2: GTP diphosphokinase (EC 2.7.6.5). Genes: SAMN04487772_106103 (A0A1I0AZN3), SAMN04487772_11711 (A0A1I0DWF1)
  GTP + ATP = guanosine 3'-diphosphate 5'-triphosphate + AMP [RHEA:22088]

Not placed at a step:
Other members. Genes: SAMN04487772_10685 (A0A1I0AXK2), SAMN04487772_11349 (A0A1I0D9N9)
